alpha-Linolenic acid metabolism - Epidermidibacterium keratini
KEGG pathway eke00592
Organism: Epidermidibacterium keratini (Prokaryotes > Bacteria > Actinomycetota > Epidermidibacterium)
Genes are placed on KEGG's reference pathway by orthology. The organism may not use every step.
Class: Metabolism > Lipid metabolism

Reactions
* OPC8-CoA => trans-2-Enoyl-OPC8-CoA. OPC8-CoA + FAD <=> trans-2-Enoyl-OPC8-CoA + FADH2 (R07888, EC 1.3.3.6). Catalysed by acyl-CoA oxidase: EK0264_18075.
* 3-Oxo-OPC8-CoA => OPC6-CoA. OPC6-CoA + Acetyl-CoA <=> CoA + 3-Oxo-OPC8-CoA (R07891, EC 2.3.1.16). Catalysed by acetyl-CoA acyltransferase: EK0264_09255, EK0264_17950.
* OPC6-CoA => trans-2-Enoyl-OPC6-CoA. OPC6-CoA + FAD <=> trans-2-Enoyl-OPC6-CoA + FADH2 (R07892, EC 1.3.3.6). Catalysed by acyl-CoA oxidase: EK0264_18075.
* 3-Oxo-OPC6-CoA => OPC4-CoA. OPC4-CoA + Acetyl-CoA <=> CoA + 3-Oxo-OPC6-CoA (R07895, EC 2.3.1.16). Catalysed by acetyl-CoA acyltransferase: EK0264_09255, EK0264_17950.
* OPC4-CoA => trans-2-Enoyl-OPC4-CoA. OPC4-CoA + FAD <=> trans-2-Enoyl-OPC4-CoA + FADH2 (R07896, EC 1.3.3.6). Catalysed by acyl-CoA oxidase: EK0264_18075.
* 3-Oxo-OPC4-CoA => (+)-7-Isojasmonic acid CoA. (+)-7-Isojasmonic acid CoA + Acetyl-CoA <=> CoA + 3-Oxo-OPC4-CoA (R07899, EC 2.3.1.16). Catalysed by acetyl-CoA acyltransferase: EK0264_09255, EK0264_17950.
